Organism: Lolium perenne
Source: MapMan bin assignment (PLAZA 5.0)

Genes assigned to this bin (1):
- V3.Lp_chr7_0.1G1270

MapMan bin: Multi-process regulation > UPR (Unfolded Protein Response) signalling > S1P/S2P-bZIP17/28 pathway > transcription factor protease (S1P)
Identifier: 27.11.2.1
Parent bin: Multi-process regulation > UPR (Unfolded Protein Response) signalling > S1P/S2P-bZIP17/28 pathway
